Integrin signaling - Naegleria gruberi
KEGG pathway ngr04518
Organism: Naegleria gruberi (Eukaryotes > Protists > Heterolobosea > Tetramitia)
Genes are placed on KEGG's reference pathway by orthology. The organism may not use every step.

Interactions and regulation (reference wiring, genes placed by orthology):
* Key: -> activation, -| inhibition, => induced expression, =| repressed expression, --- binding, -+- dissociation, ..> indirect effect, -/- lost interaction, ... state change.
* AM3 -> NAEGRDRAFT_33387 [ACTB_G1] group (NAEGRDRAFT_33387 [ACTB_G1], NAEGRDRAFT_47526 [ACTB_G1], NAEGRDRAFT_48298 [ACTB_G1], NAEGRDRAFT_49788 [ACTB_G1], NAEGRDRAFT_55094 [ACTB_G1], NAEGRDRAFT_55154 [ACTB_G1], NAEGRDRAFT_55489 [ACTB_G1], NAEGRDRAFT_55502 [ACTB_G1], NAEGRDRAFT_56107 [ACTB_G1], NAEGRDRAFT_56113 [ACTB_G1], NAEGRDRAFT_56150 [ACTB_G1], NAEGRDRAFT_56335 [ACTB_G1], NAEGRDRAFT_59270 [ACTB_G1], NAEGRDRAFT_60612 [ACTB_G1], NAEGRDRAFT_82392 [ACTB_G1], NAEGRDRAFT_82840 [ACTB_G1], NAEGRDRAFT_83258 [ACTB_G1], NAEGRDRAFT_88138 [ACTB_G1])
* NAEGRDRAFT_56285 [ACTN1_4] -> NAEGRDRAFT_33387 [ACTB_G1] group
* NAEGRDRAFT_32273 [RAC1] group (NAEGRDRAFT_32273 [RAC1], NAEGRDRAFT_33017 [RAC1], NAEGRDRAFT_33096 [RAC1], NAEGRDRAFT_36330 [RAC1], NAEGRDRAFT_39216 [RAC1], NAEGRDRAFT_44583 [RAC1], NAEGRDRAFT_44682 [RAC1], NAEGRDRAFT_55851 [RAC1], NAEGRDRAFT_60097 [RAC1], NAEGRDRAFT_60629 [RAC1], NAEGRDRAFT_62600 [RAC1], NAEGRDRAFT_68079 [RAC1], NAEGRDRAFT_69973 [RAC1], NAEGRDRAFT_71328 [RAC1], NAEGRDRAFT_72028 [RAC1], NAEGRDRAFT_73249 [RAC1], NAEGRDRAFT_75354 [RAC1], NAEGRDRAFT_76102 [RAC1], NAEGRDRAFT_79812 [RAC1], NAEGRDRAFT_82339 [RAC1], NAEGRDRAFT_83293 [RAC1], NAEGRDRAFT_88115 [RAC1], NAEGRDRAFT_88118 [RAC1], NAEGRDRAFT_88121 [RAC1], NAEGRDRAFT_88134 [RAC1], NAEGRDRAFT_76783 [RAC2], NAEGRDRAFT_78331 [RAC2]) -> NAEGRDRAFT_33387 [ACTB_G1] group (indirect effect)
* NAEGRDRAFT_48457 [PIK3CA_B_D]/NAEGRDRAFT_81057 [PIK3CA_B_D] -> NAEGRDRAFT_2797 [AKT] (indirect effect)
* NAEGRDRAFT_2797 [AKT] -> NAEGRDRAFT_80599 [MTOR] (phosphorylation)

Genes:
* NAEGRDRAFT_74099: hypothetical protein [K06252]
* NAEGRDRAFT_80461: hypothetical protein [K06252]
* AM3 (NAEGRDRAFT_80016): hypothetical protein [K04437]
* NAEGRDRAFT_56285: alpha-actinin [K05699]
* NAEGRDRAFT_33387: hypothetical protein [K05692]
* NAEGRDRAFT_47526: hypothetical protein [K05692]
* NAEGRDRAFT_48298: hypothetical protein [K05692]
* NAEGRDRAFT_49788: hypothetical protein [K05692]
* NAEGRDRAFT_55094: hypothetical protein [K05692]
* NAEGRDRAFT_55154: hypothetical protein [K05692]
* NAEGRDRAFT_55489: hypothetical protein [K05692]
* NAEGRDRAFT_55502: hypothetical protein [K05692]
* NAEGRDRAFT_56107: hypothetical protein [K05692]
* NAEGRDRAFT_56113: hypothetical protein [K05692]
* NAEGRDRAFT_56150: hypothetical protein [K05692]
* NAEGRDRAFT_56335: hypothetical protein [K05692]
* NAEGRDRAFT_59270: conventional actin [K05692]
* NAEGRDRAFT_60612: hypothetical protein [K05692]
* NAEGRDRAFT_82392: hypothetical protein [K05692]
* NAEGRDRAFT_82840: hypothetical protein [K05692]
* NAEGRDRAFT_83258: hypothetical protein [K05692]
* NAEGRDRAFT_88138: hypothetical protein [K05692]
* NAEGRDRAFT_32273: rho family small GTPase [K04392]
* NAEGRDRAFT_33017: rho family small GTPase [K04392]
* NAEGRDRAFT_33096: rho family small GTPase [K04392]
* NAEGRDRAFT_36330: rho family small GTPase [K04392]
* NAEGRDRAFT_39216: rho family small GTPase [K04392]
* NAEGRDRAFT_44583: rho family small GTPase [K04392]
* NAEGRDRAFT_44682: rho family small GTPase [K04392]
* NAEGRDRAFT_55851: rho family small GTPase [K04392]
* NAEGRDRAFT_60097: rop family small GTPase [K04392]
* NAEGRDRAFT_60629: rho family small GTPase [K04392]
* NAEGRDRAFT_62600: rho family small GTPase [K04392]
* NAEGRDRAFT_68079: rho family small GTPase [K04392]
* NAEGRDRAFT_69973: small GTPase [K04392]
* NAEGRDRAFT_71328: rho family GTPase [K04392]
* NAEGRDRAFT_72028: rho GTPase [K04392]
* NAEGRDRAFT_73249: rho family small GTPase [K04392]
* NAEGRDRAFT_75354: small GTPase [K04392]
* NAEGRDRAFT_76102: small GTPase [K04392]
* NAEGRDRAFT_79812: rho family small GTPase [K04392]
* NAEGRDRAFT_82339: rho family small GTPase [K04392]
* NAEGRDRAFT_83293: rho family small GTPase [K04392]
* NAEGRDRAFT_88115: rho family small GTPase [K04392]
* NAEGRDRAFT_88118: rho family small GTPase [K04392]
* NAEGRDRAFT_88121: rho family small GTPase [K04392]
* NAEGRDRAFT_88134: ras family small GTPase [K04392]
* NAEGRDRAFT_76783: rho family small GTPase [K07860]
* NAEGRDRAFT_78331: rho family small GTPase [K07860]
* NAEGRDRAFT_2797: hypothetical protein [K04456; EC 2.7.11.1]
* NAEGRDRAFT_80599: hypothetical protein [K07203; EC 2.7.11.1]
* NAEGRDRAFT_48457: hypothetical protein [K00922; EC 2.7.1.153]
* NAEGRDRAFT_81057: hypothetical protein [K00922; EC 2.7.1.153]
